A KEGG organism pathway
Organism: Acinetobacter tandoii (Prokaryotes > Bacteria > other Gammaproteobacteria > Acinetobacter)
Derived from the reference map by orthology, which does not show that the pathway is active here.

Genes:
rpoD (FM020_11890): RNA polymerase sigma factor RpoD [K03086]
FM020_02285: RNA polymerase factor sigma-54 [K03092]

The pathway described above: Flagellar assembly - Acinetobacter tandoii
KEGG pathway atn02040
Class: Cellular Processes > Cell motility
